Organism: Canis lupus familiaris

Ligands in cell-cell communication lists:
1. PSAP: listed by ConnectomeDB2025; inferred from the human pair; PMID 23690594

Receptor: GPR37L1